Valine, leucine and isoleucine biosynthesis - Erythrobacter mangrovi
KEGG pathway emv00290
Organism: Erythrobacter mangrovi (Prokaryotes > Bacteria > Alphaproteobacteria > Erythrobacter)
The steps and any description are KEGG's general ones. This genome's genes are matched to them by orthology.
Only part of this genome's gene assignments is listed here.
Class: Metabolism > Amino acid metabolism

[Valine/isoleucine biosynthesis, pyruvate => valine / 2-oxobutanoate => isoleucine (module M00019, complete in this genome)]
1) Pyruvate => (S)-2-Acetolactate. (S)-2-Acetolactate + CO2 <=> 2 Pyruvate (R00226, EC 2.2.1.6). Catalysed by acetolactate synthase I/II/III large subunit: HQR01_02315, HQR01_07520, ilvB (HQR01_08900); acetolactate synthase I/III small subunit: ilvN (HQR01_08890).
2) (S)-2-Acetolactate <=> 3-Hydroxy-3-methyl-2-oxobutanoic acid (R05071, EC 1.1.1.86). Catalysed by ketol-acid reductoisomerase: ilvC (HQR01_08885).
3) 3-Hydroxy-3-methyl-2-oxobutanoic acid <=> (R)-2,3-Dihydroxy-3-methylbutanoate. (R)-2,3-Dihydroxy-3-methylbutanoate + NADP+ <=> 3-Hydroxy-3-methyl-2-oxobutanoic acid + NADPH + H+ (R04440, EC 1.1.1.86). Catalysed by ketol-acid reductoisomerase: ilvC.
* Alternative to steps 2-3: (S)-2-Acetolactate => (R)-2,3-Dihydroxy-3-methylbutanoate. (R)-2,3-Dihydroxy-3-methylbutanoate + NADP+ <=> (S)-2-Acetolactate + NADPH + H+ (R04439, EC 1.1.1.86). Catalysed by ketol-acid reductoisomerase: ilvC.
4) (R)-2,3-Dihydroxy-3-methylbutanoate => 3-Methyl-2-oxobutanoic acid. (R)-2,3-Dihydroxy-3-methylbutanoate <=> 3-Methyl-2-oxobutanoic acid + H2O (R04441, EC 4.2.1.9). Catalysed by dihydroxy-acid dehydratase: ilvD (HQR01_10175).
5) 3-Methyl-2-oxobutanoic acid => L-Valine. L-Valine + 2-Oxoglutarate <=> 3-Methyl-2-oxobutanoic acid + L-Glutamate (R01214, EC 2.6.1.42). Catalysed by branched-chain amino acid aminotransferase: HQR01_08270, HQR01_09555.
6) New starting compound: 2-Oxobutanoate => (S)-2-Aceto-2-hydroxybutanoate. Pyruvate + 2-Oxobutanoate <=> (S)-2-Aceto-2-hydroxybutanoate + CO2 (R08648, EC 2.2.1.6). Catalysed by acetolactate synthase I/II/III large subunit: HQR01_02315, HQR01_07520, ilvB; acetolactate synthase I/III small subunit: ilvN.
7) (S)-2-Aceto-2-hydroxybutanoate <=> (R)-3-Hydroxy-3-methyl-2-oxopentanoate (R05069, EC 1.1.1.86). Catalysed by ketol-acid reductoisomerase: ilvC.
8) (R)-3-Hydroxy-3-methyl-2-oxopentanoate <=> (R)-2,3-Dihydroxy-3-methylpentanoate. (R)-2,3-Dihydroxy-3-methylpentanoate + NADP+ <=> (R)-3-Hydroxy-3-methyl-2-oxopentanoate + NADPH + H+ (R05068, EC 1.1.1.86). Catalysed by ketol-acid reductoisomerase: ilvC.
9) (R)-2,3-Dihydroxy-3-methylpentanoate => (S)-3-Methyl-2-oxopentanoic acid. (R)-2,3-Dihydroxy-3-methylpentanoate <=> (S)-3-Methyl-2-oxopentanoic acid + H2O (R05070, EC 4.2.1.9). Catalysed by dihydroxy-acid dehydratase: ilvD.
10) (S)-3-Methyl-2-oxopentanoic acid => L-Isoleucine. L-Isoleucine + 2-Oxoglutarate <=> (S)-3-Methyl-2-oxopentanoic acid + L-Glutamate (R02199, EC 2.6.1.42). Catalysed by branched-chain amino acid aminotransferase: HQR01_08270, HQR01_09555.

[Leucine biosynthesis, 2-oxoisovalerate => 2-oxoisocaproate (module M00432, complete in this genome)]
1) 3-Methyl-2-oxobutanoic acid + Acetyl-CoA => alpha-Isopropylmalate. alpha-Isopropylmalate + CoA <=> Acetyl-CoA + 3-Methyl-2-oxobutanoic acid + H2O (R01213, EC 2.3.3.13). Catalysed by 2-isopropylmalate synthase: leuA (HQR01_08860).
2) alpha-Isopropylmalate <=> (2R,3S)-3-Isopropylmalate. alpha-Isopropylmalate <=> 2-Isopropylmaleate + H2O (R03968, EC 4.2.1.33). Catalysed by 3-isopropylmalate/(R)-2-methylmalate dehydratase large subunit: leuC (HQR01_14695); 3-isopropylmalate/(R)-2-methylmalate dehydratase small subunit: leuD (HQR01_14680). Then: (2R,3S)-3-Isopropylmalate <=> 2-Isopropylmaleate + H2O (R04001, EC 4.2.1.33). Catalysed by 3-isopropylmalate/(R)-2-methylmalate dehydratase large subunit: leuC; 3-isopropylmalate/(R)-2-methylmalate dehydratase small subunit: leuD.
3) (2R,3S)-3-Isopropylmalate => 4-Methyl-2-oxopentanoate. (2R,3S)-3-Isopropylmalate + NAD+ <=> (2S)-2-Isopropyl-3-oxosuccinate + NADH + H+ (R04426, EC 1.1.1.85). Catalysed by 3-isopropylmalate dehydrogenase: leuB (HQR01_11670). Then: 4-Methyl-2-oxopentanoate + CO2 <=> (2S)-2-Isopropyl-3-oxosuccinate (R01652). Non-enzymatic.

[Isoleucine biosynthesis, pyruvate => 2-oxobutanoate (module M00535, partly present)]
1) Pyruvate => (R)-2-Methylmalate. Reaction R07399.
2) (R)-2-Methylmalate => 2-Methylmaleate. (R)-2-Methylmalate <=> 2-Methylmaleate + H2O (R03896, EC 4.2.1.35). Catalysed by 3-isopropylmalate/(R)-2-methylmalate dehydratase large subunit: leuC; 3-isopropylmalate/(R)-2-methylmalate dehydratase small subunit: leuD.
3) 2-Methylmaleate => D-erythro-3-Methylmalate. 2-Methylmaleate + H2O <=> D-erythro-3-Methylmalate (R03898, EC 4.2.1.35). Catalysed by 3-isopropylmalate/(R)-2-methylmalate dehydratase large subunit: leuC; 3-isopropylmalate/(R)-2-methylmalate dehydratase small subunit: leuD.
4) D-erythro-3-Methylmalate => 2-Oxobutanoate. 2-Oxobutanoate + CO2 + NADH + H+ <=> D-erythro-3-Methylmalate + NAD+ (R00994, EC 1.1.1.85). Catalysed by 3-isopropylmalate dehydrogenase: leuB.

[Further reactions]
* L-Threonine => 2-Oxobutanoate. L-Threonine <=> 2-Oxobutanoate + Ammonia (R00996, EC 4.3.1.19). Catalysed by threonine dehydratase: HQR01_01580, HQR01_11905.
* 3-Methyl-2-oxobutanoic acid => L-Valine. L-Valine + H2O + NAD+ <=> 3-Methyl-2-oxobutanoic acid + Ammonia + NADH + H+ (R01434, EC 1.4.1.9). Catalysed by leucine dehydrogenase: HQR01_07435.
* (S)-3-Methyl-2-oxopentanoic acid => L-Isoleucine. L-Isoleucine + NAD+ + H2O <=> (S)-3-Methyl-2-oxopentanoic acid + Ammonia + NADH + H+ (R02196, EC 1.4.1.9). Catalysed by leucine dehydrogenase: HQR01_07435.
* L-Leucine <=> 4-Methyl-2-oxopentanoate. L-Leucine + H2O + NAD+ <=> 4-Methyl-2-oxopentanoate + Ammonia + NADH + H+ (R01088, EC 1.4.1.9). Catalysed by leucine dehydrogenase: HQR01_07435.
* L-Leucine <=> 4-Methyl-2-oxopentanoate. L-Leucine + 2-Oxoglutarate <=> 4-Methyl-2-oxopentanoate + L-Glutamate (R01090, EC 2.6.1.42). Catalysed by branched-chain amino acid aminotransferase: HQR01_08270, HQR01_09555.

[Modules complete in this genome]
* Valine/isoleucine biosynthesis, pyruvate => valine / 2-oxobutanoate => isoleucine (M00019)
* Isoleucine biosynthesis, threonine => 2-oxobutanoate => isoleucine (M00570)
* Leucine biosynthesis, 2-oxoisovalerate => 2-oxoisocaproate (M00432)
